Organism: Anopheles quadriannulatus. Proteins placed by automatic annotation (unreviewed entries).

Sub-pathway: 5-phospho-alpha-D-ribose 1-diphosphate from D-ribose 5-phosphate (route I)
Step 1 of 1: ribose-phosphate diphosphokinase (EC 2.7.6.1). Genes: AQUA011474 (A0A182XNM4)
  D-ribose 5-phosphate + ATP = 5-phospho-alpha-D-ribose 1-diphosphate + AMP + H(+) [RHEA:15609]

Pathway: 5-phospho-alpha-D-ribose 1-diphosphate biosynthesis (metabolic intermediate biosynthesis) in Anopheles quadriannulatus.
